G1 phase

Organism: Oryza nivara
Source: Plant Reactome R-ONI-9640760

Inferred computationally, by protein orthology, from the curated rice pathway; names of forms and residue numbers follow that pathway's proteins.

Parent pathway: Mitosis

Steps (the source gives no order; links and order are inferred where one step's product is used by another):

Reaction 1: Formation of partially active CDKA:CycD complex
Reaction: ONIVA02G01700 + CycD -> CDKA:CycD
Takes place in: nucleoplasm
Where:
  CycD = any of ONIVA09G07630, ONIVA09G00560, ONIVA09G13750, ONIVA08G20280
  CDKA:CycD = complex of ONIVA02G01700, CycD
Leads to: step 2, step 3

Reaction 2: Formation of active Phospho-CDKA:CycD complex
Reaction: CDKA:CycD + ATP -> Phospho-CDKA:CycD + ADP
Takes place in: nucleoplasm
Catalyst: CAK:CycH-1, cyclin-dependent protein serine/threonine kinase activity (EC 2.7.11.22)
Where:
  Phospho-CDKA:CycD = complex of CycD, phospho-ONIVA02G01700
  phospho-ONIVA02G01700: with phosphorylated residue
  CAK:CycH-1 = complex of Ghost homologue of CAK, ONIVA01G07620

Reaction 3: Inactivation of CDKA:CycD complex by binding of CDK inhibitors
Reaction: KRP + CDKA:CycD -> CDKA:CycD:KRP
Takes place in: nucleoplasm
Where:
  KRP = any of ONIVA02G36040, ONIVA03G22310, ONIVA11G19610, ONIVA10G13110
  CDKA:CycD:KRP = complex of KRP, CDKA:CycD

Participating genes (10): ONIVA01G07620, ONIVA02G01700, ONIVA02G36040, ONIVA03G22310, ONIVA08G20280, ONIVA09G00560, ONIVA09G07630, ONIVA09G13750, ONIVA10G13110, ONIVA11G19610